Thiamine metabolism - Candidatus Ponderosibacter sp. Uisw_141_02
KEGG pathway pond00730
Organism: Candidatus Ponderosibacter sp. Uisw_141_02 (Prokaryotes > Bacteria > Alphaproteobacteria > Ponderosibacter)
Derived from the reference map by orthology, which does not show that the pathway is active here.
Only part of this genome's gene assignments is listed here.
Class: Metabolism > Metabolism of cofactors and vitamins

Reactions
- Thiamin diphosphate => Thiamin triphosphate. Thiamin diphosphate + ADP <=> Thiamin triphosphate + AMP (R11319, EC 2.7.4.3). Catalysed by adenylate kinase: ABXT40_03460.
